UMP biosynthesis via de novo pathway in Jannaschia aquimarina

Class: Pyrimidine metabolism. Proteins placed by automatic annotation (unreviewed entries).

Sub-pathway: (S)-dihydroorotate from bicarbonate
Step 1 of 3: carbamoyl-phosphate synthase (glutamine-hydrolyzing) (EC 6.3.5.5); glutaminase (EC 3.5.1.2). Genes: carA (jaqu_02430, A0A0D1EM15)
  hydrogencarbonate + L-glutamine + 2 ATP + H2O = carbamoyl phosphate + L-glutamate + 2 ADP + phosphate + 2 H(+) [RHEA:18633]
  L-glutamine + H2O = L-glutamate + NH4(+) [RHEA:15889]
Step 1 of 3: carbamoyl-phosphate synthase (glutamine-hydrolyzing) (EC 6.3.5.5); carbamoyl-phosphate synthase (ammonia) (EC 6.3.4.16). Genes: carB (jaqu_06720, A0A0D1EIM9)
  hydrogencarbonate + L-glutamine + 2 ATP + H2O = carbamoyl phosphate + L-glutamate + 2 ADP + phosphate + 2 H(+) [RHEA:18633]
  hydrogencarbonate + NH4(+) + 2 ATP = carbamoyl phosphate + 2 ADP + phosphate + 2 H(+) [RHEA:18029]
Step 2 of 3: aspartate carbamoyltransferase (EC 2.1.3.2). Genes: pyrB (jaqu_11470, A0A0D1EN26)
  carbamoyl phosphate + L-aspartate = N-carbamoyl-L-aspartate + phosphate + H(+) [RHEA:20013]
Step 3 of 3: dihydroorotase (EC 3.5.2.3). Genes: pyrC_2 (jaqu_21030, A0A0D1EGV5)
  (S)-dihydroorotate + H2O = N-carbamoyl-L-aspartate + H(+) [RHEA:24296]

Sub-pathway: orotate from (S)-dihydroorotate (quinone route)
Step 1 of 1: dihydroorotate dehydrogenase (quinone) (EC 1.3.5.2). Genes: pyrD (jaqu_20840, A0A0D1CMV2)
  (S)-dihydroorotate + a quinone = orotate + a quinol [RHEA:30187]

Sub-pathway: UMP from orotate
Step 1 of 2: orotate phosphoribosyltransferase (EC 2.4.2.10). Genes: pyrE_1 (jaqu_21040, A0A0D1CMY1)
  orotidine 5'-phosphate + diphosphate = orotate + 5-phospho-alpha-D-ribose 1-diphosphate [RHEA:10380]
Step 2 of 2: orotidine-5'-phosphate decarboxylase (EC 4.1.1.23). Genes: pyrF (jaqu_28210, A0A0D1D5Y8)
  orotidine 5'-phosphate + H(+) = UMP + CO2 [RHEA:11596]
